Paraburkholderia_fungorum_MAG_02__testmultiplegenomes_RAST_fbamodel_SEED_model (TheMEMOLab/SalmonMicrobialGenomeAtlas_SMGA): Reactions with no subsystem (part 2 of 4)
Organism: Paraburkholderia fungorum
336 reactions and 317 genes.

- L-Serine + CDP-1,2-diisopentadecanoylglycerol -> CMP + 2 H+ + Diisopentadecanoylphosphatidylserine in the cytosol_0. isopentadecanoyl-CDPdiacylglycerol-serine O-phosphatidyltransferase (EC 2.7.8.8), encoded by Paraburkholderia_fungorum_MAG_02__testmultiplegenomes.RAST.CDS.2627.
- 2 H+ + Diisopentadecanoylphosphatidylserine -> CO2 + Diisopentadecanoylphosphatidylethanolamine in the cytosol_0. isopentadecanoyl-phosphatidylserine decarboxylase (EC 4.1.1.65), encoded by Paraburkholderia_fungorum_MAG_02__testmultiplegenomes.RAST.CDS.2628.
- L-Serine + CDP-1,2-diisoheptadecanoylglycerol -> CMP + 2 H+ + Diisoheptadecanoylphosphatidylserine in the cytosol_0. isoheptadecanoyl-CDPdiacylglycerol-serine O-phosphatidyltransferase (EC 2.7.8.8), encoded by Paraburkholderia_fungorum_MAG_02__testmultiplegenomes.RAST.CDS.2627.
- 2 H+ + Diisoheptadecanoylphosphatidylserine -> CO2 + Diisoheptadecanoylphosphatidylethanolamine in the cytosol_0. isoheptadecanoyl-phosphatidylserine decarboxylase (EC 4.1.1.65), encoded by Paraburkholderia_fungorum_MAG_02__testmultiplegenomes.RAST.CDS.2628.
- L-Serine + CDP-1,2-dioctadec-11-enoylglycerol -> CMP + 2 H+ + phosphatidylserine dioctadec-11-enoyl in the cytosol_0. Phosphatidylserine syntase (n-C18:1) (EC 2.7.8.8), encoded by Paraburkholderia_fungorum_MAG_02__testmultiplegenomes.RAST.CDS.2627.
- 2 H+ + phosphatidylserine dioctadec-11-enoyl -> CO2 + phosphatidylethanolamine dioctadec-11-enoyl in the cytosol_0. Phosphatidylserine decarboxylase (n-C18:1) (EC 4.1.1.65), encoded by Paraburkholderia_fungorum_MAG_02__testmultiplegenomes.RAST.CDS.2628.
- L-Serine + CDP-1,2-ditetradec-7-enoylglycerol -> CMP + 2 H+ + phosphatidylserine ditetradec-7-enoyl in the cytosol_0. Phosphatidylserine syntase (n-C14:1) (EC 2.7.8.8), encoded by Paraburkholderia_fungorum_MAG_02__testmultiplegenomes.RAST.CDS.2627.
- 2 H+ + phosphatidylserine ditetradec-7-enoyl -> CO2 + phosphatidylethanolamine ditetradec-7-enoyl in the cytosol_0. Phosphatidylserine decarboxylase (n-C14:1) (EC 4.1.1.65), encoded by Paraburkholderia_fungorum_MAG_02__testmultiplegenomes.RAST.CDS.2628.
- L-Serine + CDP-1,2-dihexadecanoylglycerol -> CMP + 2 H+ + phosphatidylserine dihexadecanoyl in the cytosol_0. Phosphatidylserine syntase (n-C16:0) (EC 2.7.8.8), encoded by Paraburkholderia_fungorum_MAG_02__testmultiplegenomes.RAST.CDS.2627.
- 2 H+ + phosphatidylserine dihexadecanoyl -> CO2 + phosphatidylethanolamine dihexadecanoyl in the cytosol_0. Phosphatidylserine decarboxylase (n-C16:0) (EC 4.1.1.65), encoded by Paraburkholderia_fungorum_MAG_02__testmultiplegenomes.RAST.CDS.2628.
- Glycerol-3-phosphate + CDP-1,2-dianteisoheptadecanoylglycerol <-> CMP + Dianteisoheptadecanoylphosphatidylglycerophosphate in the cytosol_0. anteisoheptadecanoyl-CDPdiacylglycerol:sn-glycerol-3-phosphate 3-phosphatidyltransferase (EC 2.7.8.5), encoded by Paraburkholderia_fungorum_MAG_02__testmultiplegenomes.RAST.CDS.3117.
- H2O + Dianteisoheptadecanoylphosphatidylglycerophosphate -> Phosphate + H+ + Dianteisoheptadecanoylphosphatidylglycerol in the cytosol_0. anteisoheptadecanoyl-Phosphatidylglycerophosphate phosphohydrolase (EC 3.1.3.27), encoded by Paraburkholderia_fungorum_MAG_02__testmultiplegenomes.RAST.CDS.7804.
- Glycerol-3-phosphate + CDP-1,2-ditetradecanoylglycerol <-> CMP + Phosphatidylglycerophosphate ditetradecanoyl in the cytosol_0. Phosphatidylglycerol synthase (n-C14:0) (EC 2.7.8.5), encoded by Paraburkholderia_fungorum_MAG_02__testmultiplegenomes.RAST.CDS.3117.
- H2O + Phosphatidylglycerophosphate ditetradecanoyl -> Phosphate + H+ + Phosphatidylglycerol ditetradecanoyl in the cytosol_0. phosphatidylglycerol phosphate phosphatase (n-C14:0) (EC 3.1.3.27), encoded by Paraburkholderia_fungorum_MAG_02__testmultiplegenomes.RAST.CDS.7804.
- Glycerol-3-phosphate + CDP-1,2-diisoheptadecanoylglycerol <-> CMP + Diisoheptadecanoylphosphatidylglycerophosphate in the cytosol_0. isoheptadecanoyl-CDPdiacylglycerol:sn-glycerol-3-phosphate 3-phosphatidyltransferase (EC 2.7.8.5), encoded by Paraburkholderia_fungorum_MAG_02__testmultiplegenomes.RAST.CDS.3117.
- H2O + Diisoheptadecanoylphosphatidylglycerophosphate -> Phosphate + H+ + Diisoheptadecanoylphosphatidylglycerol in the cytosol_0. isoheptadecanoyl-Phosphatidylglycerophosphate phosphohydrolase (EC 3.1.3.27), encoded by Paraburkholderia_fungorum_MAG_02__testmultiplegenomes.RAST.CDS.7804.
- H2O + 1-hexadec-9-enoyl-sn-glycerol 3-phosphate <-> 2 H+ + Glycerol-3-phosphate + hexadecenoate in the cytosol_0. Lysophospholipase L1 (2-acylglycerophosphotidate, n-C16:1) (periplasm) (EC 3.1.1.5), encoded by Paraburkholderia_fungorum_MAG_02__testmultiplegenomes.RAST.CDS.5201.
- Glycerol-3-phosphate + CDP-1,2-diisotetradecanoylglycerol <-> CMP + Diisotetradecanoylphosphatidylglycerophosphate in the cytosol_0. isotetradecanoyl-CDPdiacylglycerol:sn-glycerol-3-phosphate 3-phosphatidyltransferase (EC 2.7.8.5), encoded by Paraburkholderia_fungorum_MAG_02__testmultiplegenomes.RAST.CDS.3117.
- H2O + Diisotetradecanoylphosphatidylglycerophosphate -> Phosphate + H+ + Diisotetradecanoylphosphatidylglycerol in the cytosol_0. isotetradecanoyl-Phosphatidylglycerophosphate phosphohydrolase (EC 3.1.3.27), encoded by Paraburkholderia_fungorum_MAG_02__testmultiplegenomes.RAST.CDS.7804.
- H2O + 1-tetradecanoyl-sn-glycerol 3-phosphate <-> H+ + Glycerol-3-phosphate + Myristic acid in the cytosol_0. Lysophospholipase L1 (2-acylglycerophosphotidate, n-C14:0) (periplasm) (EC 3.1.1.5), encoded by Paraburkholderia_fungorum_MAG_02__testmultiplegenomes.RAST.CDS.5201.
- Glycerol-3-phosphate + CDP-1,2-didodecanoylglycerol <-> CMP + Phosphatidylglycerophosphate didodecanoyl in the cytosol_0. Phosphatidylglycerol synthase (n-C12:0) (EC 2.7.8.5), encoded by Paraburkholderia_fungorum_MAG_02__testmultiplegenomes.RAST.CDS.3117.
- H2O + Phosphatidylglycerophosphate didodecanoyl -> Phosphate + H+ + Phosphatidylglycerol didodecanoyl in the cytosol_0. phosphatidylglycerol phosphate phosphatase (n-C14:0) (EC 3.1.3.27), encoded by Paraburkholderia_fungorum_MAG_02__testmultiplegenomes.RAST.CDS.7804.
- Glycerol-3-phosphate + CDP-1,2-dihexadec-9-enoylglycerol <-> CMP + Phosphatidylglycerophosphate dihexadec-9-enoyl in the cytosol_0. Phosphatidylglycerol synthase (n-C16:1) (EC 2.7.8.5), encoded by Paraburkholderia_fungorum_MAG_02__testmultiplegenomes.RAST.CDS.3117.
- H2O + Phosphatidylglycerophosphate dihexadec-9-enoyl -> Phosphate + H+ + Phosphatidylglycerol dihexadec-9-enoyl in the cytosol_0. phosphatidylglycerol phosphate phosphatase (n-C16:1) (EC 3.1.3.27), encoded by Paraburkholderia_fungorum_MAG_02__testmultiplegenomes.RAST.CDS.7804.
- H2O + 2-Acyl-sn-glycero-3-phosphoethanolamine tetradecanoyl <-> H+ + Glycerophosphoethanolamine + Myristic acid in the cytosol_0. Lysophospholipase L2 (2-acylglycerophosphoethanolamine, n-C14:0) (EC 3.1.1.5), encoded by Paraburkholderia_fungorum_MAG_02__testmultiplegenomes.RAST.CDS.5201.
- H2O + 1-Acyl-sn-glycero-3-phosphoethanolamine hexadec-9-enoyl <-> H+ + Glycerophosphoethanolamine + hexadecenoate in the cytosol_0. Lysophospholipase L1 (2-acylglycerophosphoethanolamine, n-C16:1) (periplasm) (EC 3.1.1.5), encoded by Paraburkholderia_fungorum_MAG_02__testmultiplegenomes.RAST.CDS.5201.
- H2O + 2-Acyl-sn-glycero-3-phosphoethanolamine dodecanoyl <-> H+ + Glycerophosphoethanolamine + ddca in the cytosol_0. Lysophospholipase L2 (2-acylglycerophosphoethanolamine, n-C12:0) (EC 3.1.1.5), encoded by Paraburkholderia_fungorum_MAG_02__testmultiplegenomes.RAST.CDS.5201.
- H2O + 2-Acyl-sn-glycero-3-phosphoethanolamine octadec-11-enoyl <-> H+ + Glycerophosphoethanolamine + octadecenoate in the cytosol_0. Lysophospholipase L2 (2-acylglycerophosphoethanolamine, n-C18:1) (EC 3.1.1.5), encoded by Paraburkholderia_fungorum_MAG_02__testmultiplegenomes.RAST.CDS.5201.
- H2O + 2-Acyl-sn-glycero-3-phosphoethanolamine (n-C18:0) <-> H+ + Glycerophosphoethanolamine + ocdca in the cytosol_0. Lysophospholipase L2 (2-acylglycerophosphoethanolamine, n-C18:0) (EC 3.1.1.5), encoded by Paraburkholderia_fungorum_MAG_02__testmultiplegenomes.RAST.CDS.5201.
- H2O + 1-Acyl-sn-glycero-3-phosphoethanolamine tetradecanoyl <-> H+ + Glycerophosphoethanolamine + Myristic acid in the cytosol_0. Lysophospholipase L1 (2-acylglycerophosphoethanolamine, n-C14:0) (periplasm) (EC 3.1.1.5), encoded by Paraburkholderia_fungorum_MAG_02__testmultiplegenomes.RAST.CDS.5201.
- H2O + 1-Acyl-sn-glycero-3-phosphoethanolamine dodecanoyl <-> H+ + Glycerophosphoethanolamine + ddca in the cytosol_0. Lysophospholipase L1 (2-acylglycerophosphoethanolamine, n-C12:0) (periplasm) (EC 3.1.1.5), encoded by Paraburkholderia_fungorum_MAG_02__testmultiplegenomes.RAST.CDS.5201.
- H2O + 1-Acyl-sn-glycero-3-phosphoethanolamine hexadecanoyl <-> H+ + Palmitate + Glycerophosphoethanolamine in the cytosol_0. Lysophospholipase L1 (2-acylglycerophosphoethanolamine, n-C16:0) (periplasm) (EC 3.1.1.5), encoded by Paraburkholderia_fungorum_MAG_02__testmultiplegenomes.RAST.CDS.5201.
- H2O + 1-Acyl-sn-glycero-3-phosphoglycerol hexadecanoyl <-> H+ + Palmitate + Glycerophosphoglycerol in the cytosol_0. Lysophospholipase L1 (2-acylglycerophosphoglycerol, n-C16:0) (periplasm) (EC 3.1.1.5), encoded by Paraburkholderia_fungorum_MAG_02__testmultiplegenomes.RAST.CDS.5201.
- H2O + 2-Acyl-sn-glycero-3-phosphoglycerol hexadecanoyl <-> H+ + Palmitate + Glycerophosphoglycerol in the cytosol_0. Lysophospholipase L2 (2-acylglycerophosphoglycerol, n-C16:0) (EC 3.1.1.5), encoded by Paraburkholderia_fungorum_MAG_02__testmultiplegenomes.RAST.CDS.5201.
- H2O + Glycerophosphoglycerol -> H+ + Glycerol-3-phosphate + Glycerol in the cytosol_0. Glycerophosphodiester phosphodiesterase (Glycerophosphoglycerol) (EC 3.1.4.46), encoded by Paraburkholderia_fungorum_MAG_02__testmultiplegenomes.RAST.CDS.8626.
- H2O + 1-Acyl-sn-glycero-3-phosphoglycerol hexadec-9-enoyl <-> H+ + Glycerophosphoglycerol + hexadecenoate in the cytosol_0. Lysophospholipase L1 (2-acylglycerophosphoglycerol, n-C16:1) (periplasm) (EC 3.1.1.5), encoded by Paraburkholderia_fungorum_MAG_02__testmultiplegenomes.RAST.CDS.5201.
- H2O + 2-Acyl-sn-glycero-3-phosphoglycerol dodecanoyl <-> H+ + ddca + Glycerophosphoglycerol in the cytosol_0. Lysophospholipase L2 (2-acylglycerophosphoglycerol, n-C12:0) (EC 3.1.1.5), encoded by Paraburkholderia_fungorum_MAG_02__testmultiplegenomes.RAST.CDS.5201.
- H2O + 1-Acyl-sn-glycero-3-phosphoglycerol dodecanoyl <-> H+ + ddca + Glycerophosphoglycerol in the cytosol_0. Lysophospholipase L1 (2-acylglycerophosphoglycerol, n-C12:0) (periplasm) (EC 3.1.1.5), encoded by Paraburkholderia_fungorum_MAG_02__testmultiplegenomes.RAST.CDS.5201.
- H2O + 1-Acyl-sn-glycero-3-phosphoglycerol octadecanoyl <-> H+ + ocdca + Glycerophosphoglycerol in the cytosol_0. Lysophospholipase L1 (2-acylglycerophosphoglycerol, n-C18:0) (periplasm) (EC 3.1.1.5), encoded by Paraburkholderia_fungorum_MAG_02__testmultiplegenomes.RAST.CDS.5201.
- ATP + ocdca + 2-Acyl-sn-glycero-3-phosphoethanolamine (n-C18:0) -> PPi + AMP + H+ + phosphatidylethanolamine dioctadecanoyl in the cytosol_0. 2-acyl-glycerophospho-ethanolamine acyltransferase (n-C18:0) (EC 2.3.1.40), encoded by Paraburkholderia_fungorum_MAG_02__testmultiplegenomes.RAST.CDS.1105.
- ATP + ocdca + 2-Acyl-sn-glycero-3-phosphoglycerol octadecanoyl -> PPi + AMP + H+ + Phosphatidylglycerol dioctadecanoyl in the cytosol_0. 2-acyl-glycerophospho-glycerol acyltransferase (n-C18:0) (EC 2.3.1.40), encoded by Paraburkholderia_fungorum_MAG_02__testmultiplegenomes.RAST.CDS.1105.
- H2O + 1,2-dioctadecanoyl-sn-glycerol 3-phosphate <-> H+ + ocdca + 2-octadecanoyl-sn-glycerol 3-phosphate in the cytosol_0. Phospholipase A1 (phosphatidate, n-C18:0) (periplasm) (EC 3.1.1.32), encoded by Paraburkholderia_fungorum_MAG_02__testmultiplegenomes.RAST.CDS.8257.
- H2O + 2-Acyl-sn-glycero-3-phosphoglycerol octadecanoyl <-> H+ + ocdca + Glycerophosphoglycerol in the cytosol_0. Lysophospholipase L2 (2-acylglycerophosphoglycerol, n-C18:0) (EC 3.1.1.5), encoded by Paraburkholderia_fungorum_MAG_02__testmultiplegenomes.RAST.CDS.5201.
- H2O + 1-Acyl-sn-glycero-3-phosphoglycerol tetradec-7-enoyl <-> H+ + Glycerophosphoglycerol + tetradecenoate in the cytosol_0. Lysophospholipase L1 (2-acylglycerophosphoglycerol, n-C14:1) (periplasm) (EC 3.1.1.5), encoded by Paraburkholderia_fungorum_MAG_02__testmultiplegenomes.RAST.CDS.5201.
- H2O + 2-Acyl-sn-glycero-3-phosphoglycerol tetradecanoyl <-> H+ + Glycerophosphoglycerol + Myristic acid in the cytosol_0. Lysophospholipase L2 (2-acylglycerophosphoglycerol, n-C14:0) (EC 3.1.1.5), encoded by Paraburkholderia_fungorum_MAG_02__testmultiplegenomes.RAST.CDS.5201.
- H2O + 2-Acyl-sn-glycero-3-phosphoglycerol octadec-11-enoyl <-> H+ + Glycerophosphoglycerol + octadecenoate in the cytosol_0. Lysophospholipase L2 (2-acylglycerophosphoglycerol, n-C18:1) (EC 3.1.1.5), encoded by Paraburkholderia_fungorum_MAG_02__testmultiplegenomes.RAST.CDS.5201.
- H2O + 1-Acyl-sn-glycero-3-phosphoglycerol tetradecanoyl <-> H+ + Glycerophosphoglycerol + Myristic acid in the cytosol_0. Lysophospholipase L1 (2-acylglycerophosphoglycerol, n-C14:0) (periplasm) (EC 3.1.1.5), encoded by Paraburkholderia_fungorum_MAG_02__testmultiplegenomes.RAST.CDS.5201.
- H2O + 1-Acyl-sn-glycero-3-phosphoglycerol octadec-11-enoyl <-> H+ + Glycerophosphoglycerol + octadecenoate in the cytosol_0. Lysophospholipase L1 (2-acylglycerophosphoglycerol, n-C18:1) (periplasm) (EC 3.1.1.5), encoded by Paraburkholderia_fungorum_MAG_02__testmultiplegenomes.RAST.CDS.5201.
- H2O + 2-Acyl-sn-glycero-3-phosphoglycerol hexadec-9-enoyl <-> H+ + Glycerophosphoglycerol + hexadecenoate in the cytosol_0. Lysophospholipase L2 (2-acylglycerophosphoglycerol, n-C16:1) (EC 3.1.1.5), encoded by Paraburkholderia_fungorum_MAG_02__testmultiplegenomes.RAST.CDS.5201.
- ATP + hexadecenoate + 2-Acyl-sn-glycero-3-phosphoglycerol hexadec-9-enoyl -> PPi + AMP + H+ + Phosphatidylglycerol dihexadec-9-enoyl in the cytosol_0. 2-acyl-glycerophospho-glycerol acyltransferase (n-C16:1) (EC 2.3.1.40), encoded by Paraburkholderia_fungorum_MAG_02__testmultiplegenomes.RAST.CDS.1105.
- ATP + CoA + hexadecenoate -> PPi + AMP + Hexadecenoyl-CoA in the cytosol_0. fatty-acid--CoA ligase (hexadecenoate), peroxisomal, encoded by Paraburkholderia_fungorum_MAG_02__testmultiplegenomes.RAST.CDS.6949 or Paraburkholderia_fungorum_MAG_02__testmultiplegenomes.RAST.CDS.5037 or Paraburkholderia_fungorum_MAG_02__testmultiplegenomes.RAST.CDS.6953 or Paraburkholderia_fungorum_MAG_02__testmultiplegenomes.RAST.CDS.6362 or Paraburkholderia_fungorum_MAG_02__testmultiplegenomes.RAST.CDS.4393 or Paraburkholderia_fungorum_MAG_02__testmultiplegenomes.RAST.CDS.5447 or Paraburkholderia_fungorum_MAG_02__testmultiplegenomes.RAST.CDS.6138 or Paraburkholderia_fungorum_MAG_02__testmultiplegenomes.RAST.CDS.4779 or Paraburkholderia_fungorum_MAG_02__testmultiplegenomes.RAST.CDS.2070 or Paraburkholderia_fungorum_MAG_02__testmultiplegenomes.RAST.CDS.5891 or Paraburkholderia_fungorum_MAG_02__testmultiplegenomes.RAST.CDS.6943 or Paraburkholderia_fungorum_MAG_02__testmultiplegenomes.RAST.CDS.5796 or Paraburkholderia_fungorum_MAG_02__testmultiplegenomes.RAST.CDS.3970 or Paraburkholderia_fungorum_MAG_02__testmultiplegenomes.RAST.CDS.1480 or Paraburkholderia_fungorum_MAG_02__testmultiplegenomes.RAST.CDS.8204 or Paraburkholderia_fungorum_MAG_02__testmultiplegenomes.RAST.CDS.2180 or Paraburkholderia_fungorum_MAG_02__testmultiplegenomes.RAST.CDS.6183 or Paraburkholderia_fungorum_MAG_02__testmultiplegenomes.RAST.CDS.3387 or Paraburkholderia_fungorum_MAG_02__testmultiplegenomes.RAST.CDS.5966.
- H2O + 2-Acyl-sn-glycero-3-phosphoethanolamine hexadec-9-enoyl <-> H+ + Glycerophosphoethanolamine + hexadecenoate in the cytosol_0. Lysophospholipase L2 (2-acylglycerophosphoethanolamine, n-C16:1) (EC 3.1.1.5), encoded by Paraburkholderia_fungorum_MAG_02__testmultiplegenomes.RAST.CDS.5201.
- H2O + 1-Acyl-sn-glycero-3-phosphoethanolamine tetradec-7-enoyl <-> H+ + Glycerophosphoethanolamine + tetradecenoate in the cytosol_0. Lysophospholipase L1 (2-acylglycerophosphoethanolamine, n-C14:1) (periplasm) (EC 3.1.1.5), encoded by Paraburkholderia_fungorum_MAG_02__testmultiplegenomes.RAST.CDS.5201.
- ATP + tetradecenoate + 2-Acyl-sn-glycero-3-phosphoethanolamine tetradec-7-enoyl -> PPi + AMP + H+ + phosphatidylethanolamine ditetradec-7-enoyl in the cytosol_0. 2-acyl-glycerophospho-ethanolamine acyltransferase (n-C14:1) (EC 2.3.1.40), encoded by Paraburkholderia_fungorum_MAG_02__testmultiplegenomes.RAST.CDS.1105.
- ATP + octadecenoate + 2-Acyl-sn-glycero-3-phosphoglycerol octadec-11-enoyl -> PPi + AMP + H+ + Phosphatidylglycerol dioctadec-11-enoyl in the cytosol_0. 2-acyl-glycerophospho-glycerol acyltransferase (n-C18:1) (EC 2.3.1.40), encoded by Paraburkholderia_fungorum_MAG_02__testmultiplegenomes.RAST.CDS.1105.
- ATP + octadecenoate + 2-Acyl-sn-glycero-3-phosphoethanolamine octadec-11-enoyl -> PPi + AMP + H+ + phosphatidylethanolamine dioctadec-11-enoyl in the cytosol_0. 2-acyl-glycerophospho-ethanolamine acyltransferase (n-C18:1) (EC 2.3.1.40), encoded by Paraburkholderia_fungorum_MAG_02__testmultiplegenomes.RAST.CDS.1105.
- ATP + CoA + octadecenoate -> PPi + AMP + Octadecenoyl-CoA in the cytosol_0. fatty-acid--CoA ligase (octadecenoate), encoded by Paraburkholderia_fungorum_MAG_02__testmultiplegenomes.RAST.CDS.3970 or Paraburkholderia_fungorum_MAG_02__testmultiplegenomes.RAST.CDS.1480 or Paraburkholderia_fungorum_MAG_02__testmultiplegenomes.RAST.CDS.2180 or Paraburkholderia_fungorum_MAG_02__testmultiplegenomes.RAST.CDS.8204 or Paraburkholderia_fungorum_MAG_02__testmultiplegenomes.RAST.CDS.6183 or Paraburkholderia_fungorum_MAG_02__testmultiplegenomes.RAST.CDS.3387 or Paraburkholderia_fungorum_MAG_02__testmultiplegenomes.RAST.CDS.5966 or Paraburkholderia_fungorum_MAG_02__testmultiplegenomes.RAST.CDS.5037 or Paraburkholderia_fungorum_MAG_02__testmultiplegenomes.RAST.CDS.6949 or Paraburkholderia_fungorum_MAG_02__testmultiplegenomes.RAST.CDS.6953 or Paraburkholderia_fungorum_MAG_02__testmultiplegenomes.RAST.CDS.6362 or Paraburkholderia_fungorum_MAG_02__testmultiplegenomes.RAST.CDS.4393 or Paraburkholderia_fungorum_MAG_02__testmultiplegenomes.RAST.CDS.5447 or Paraburkholderia_fungorum_MAG_02__testmultiplegenomes.RAST.CDS.6138 or Paraburkholderia_fungorum_MAG_02__testmultiplegenomes.RAST.CDS.4779 or Paraburkholderia_fungorum_MAG_02__testmultiplegenomes.RAST.CDS.2070 or Paraburkholderia_fungorum_MAG_02__testmultiplegenomes.RAST.CDS.5891 or Paraburkholderia_fungorum_MAG_02__testmultiplegenomes.RAST.CDS.6943 or Paraburkholderia_fungorum_MAG_02__testmultiplegenomes.RAST.CDS.5796.
- -> DNA replication in the cytosol_0. DNA replication, encoded by (Paraburkholderia_fungorum_MAG_02__testmultiplegenomes.RAST.CDS.5113 or Paraburkholderia_fungorum_MAG_02__testmultiplegenomes.RAST.CDS.3100) or (Paraburkholderia_fungorum_MAG_02__testmultiplegenomes.RAST.CDS.5453 and Paraburkholderia_fungorum_MAG_02__testmultiplegenomes.RAST.CDS.7825 and Paraburkholderia_fungorum_MAG_02__testmultiplegenomes.RAST.CDS.4928 and Paraburkholderia_fungorum_MAG_02__testmultiplegenomes.RAST.CDS.4929 and Paraburkholderia_fungorum_MAG_02__testmultiplegenomes.RAST.CDS.8524 and Paraburkholderia_fungorum_MAG_02__testmultiplegenomes.RAST.CDS.1910 and Paraburkholderia_fungorum_MAG_02__testmultiplegenomes.RAST.CDS.4927 and Paraburkholderia_fungorum_MAG_02__testmultiplegenomes.RAST.CDS.8059 and Paraburkholderia_fungorum_MAG_02__testmultiplegenomes.RAST.CDS.3522 and Paraburkholderia_fungorum_MAG_02__testmultiplegenomes.RAST.CDS.1222 and Paraburkholderia_fungorum_MAG_02__testmultiplegenomes.RAST.CDS.5179 and Paraburkholderia_fungorum_MAG_02__testmultiplegenomes.RAST.CDS.2696 and Paraburkholderia_fungorum_MAG_02__testmultiplegenomes.RAST.CDS.8496) or Paraburkholderia_fungorum_MAG_02__testmultiplegenomes.RAST.CDS.3356 or Paraburkholderia_fungorum_MAG_02__testmultiplegenomes.RAST.CDS.3494 or Paraburkholderia_fungorum_MAG_02__testmultiplegenomes.RAST.CDS.6697.
- H2O + gly-asp-L <-> Glycine + L-Aspartate in the cytosol_0. aminopeptidase (EC 3.4.13.18), encoded by (Paraburkholderia_fungorum_MAG_02__testmultiplegenomes.RAST.CDS.3560 or Paraburkholderia_fungorum_MAG_02__testmultiplegenomes.RAST.CDS.8068) or Paraburkholderia_fungorum_MAG_02__testmultiplegenomes.RAST.CDS.3477 or Paraburkholderia_fungorum_MAG_02__testmultiplegenomes.RAST.CDS.5124 or Paraburkholderia_fungorum_MAG_02__testmultiplegenomes.RAST.CDS.3493 or Paraburkholderia_fungorum_MAG_02__testmultiplegenomes.RAST.CDS.3477.
- H2O + Gly-Phe <-> Glycine + L-Phenylalanine in the cytosol_0. Gly-Phe aminopeptidase (EC 3.4.11.2), encoded by (Paraburkholderia_fungorum_MAG_02__testmultiplegenomes.RAST.CDS.8068 or Paraburkholderia_fungorum_MAG_02__testmultiplegenomes.RAST.CDS.3560) or Paraburkholderia_fungorum_MAG_02__testmultiplegenomes.RAST.CDS.3477 or Paraburkholderia_fungorum_MAG_02__testmultiplegenomes.RAST.CDS.5124 or Paraburkholderia_fungorum_MAG_02__testmultiplegenomes.RAST.CDS.3493 or Paraburkholderia_fungorum_MAG_02__testmultiplegenomes.RAST.CDS.3477.
- H2O + L-alanylglycine <-> Glycine + L-Alanine in the cytosol_0. aminopeptidase (EC 3.4.13.18), encoded by (Paraburkholderia_fungorum_MAG_02__testmultiplegenomes.RAST.CDS.3560 or Paraburkholderia_fungorum_MAG_02__testmultiplegenomes.RAST.CDS.8068) or Paraburkholderia_fungorum_MAG_02__testmultiplegenomes.RAST.CDS.3477 or Paraburkholderia_fungorum_MAG_02__testmultiplegenomes.RAST.CDS.5124 or Paraburkholderia_fungorum_MAG_02__testmultiplegenomes.RAST.CDS.3493 or Paraburkholderia_fungorum_MAG_02__testmultiplegenomes.RAST.CDS.3477.
- H2O + Gly-Tyr <-> Glycine + L-Tyrosine in the cytosol_0. Gly-Try aminopeptidase (EC 3.4.11.2), encoded by (Paraburkholderia_fungorum_MAG_02__testmultiplegenomes.RAST.CDS.8068 or Paraburkholderia_fungorum_MAG_02__testmultiplegenomes.RAST.CDS.3560) or Paraburkholderia_fungorum_MAG_02__testmultiplegenomes.RAST.CDS.3477 or Paraburkholderia_fungorum_MAG_02__testmultiplegenomes.RAST.CDS.5124 or Paraburkholderia_fungorum_MAG_02__testmultiplegenomes.RAST.CDS.3493 or Paraburkholderia_fungorum_MAG_02__testmultiplegenomes.RAST.CDS.3477.
- H2O + Gly-Gln <-> Glycine + L-Glutamine in the cytosol_0. aminopeptidase (EC 3.4.13.18), encoded by (Paraburkholderia_fungorum_MAG_02__testmultiplegenomes.RAST.CDS.8068 or Paraburkholderia_fungorum_MAG_02__testmultiplegenomes.RAST.CDS.3560) or Paraburkholderia_fungorum_MAG_02__testmultiplegenomes.RAST.CDS.3477 or Paraburkholderia_fungorum_MAG_02__testmultiplegenomes.RAST.CDS.5124 or Paraburkholderia_fungorum_MAG_02__testmultiplegenomes.RAST.CDS.3493 or Paraburkholderia_fungorum_MAG_02__testmultiplegenomes.RAST.CDS.3477.
- H2O + Gly-Cys <-> Glycine + L-Cysteine in the cytosol_0. Gly-Cys aminopeptidase (EC 3.4.11.2), encoded by (Paraburkholderia_fungorum_MAG_02__testmultiplegenomes.RAST.CDS.8068 or Paraburkholderia_fungorum_MAG_02__testmultiplegenomes.RAST.CDS.3560) or Paraburkholderia_fungorum_MAG_02__testmultiplegenomes.RAST.CDS.3477 or Paraburkholderia_fungorum_MAG_02__testmultiplegenomes.RAST.CDS.5124 or Paraburkholderia_fungorum_MAG_02__testmultiplegenomes.RAST.CDS.3493 or Paraburkholderia_fungorum_MAG_02__testmultiplegenomes.RAST.CDS.3477.
- H2O + gly-glu-L <-> L-Glutamate + Glycine in the cytosol_0. methionyl aminopeptidase, encoded by (Paraburkholderia_fungorum_MAG_02__testmultiplegenomes.RAST.CDS.3560 or Paraburkholderia_fungorum_MAG_02__testmultiplegenomes.RAST.CDS.8068) or Paraburkholderia_fungorum_MAG_02__testmultiplegenomes.RAST.CDS.3477 or Paraburkholderia_fungorum_MAG_02__testmultiplegenomes.RAST.CDS.5124 or Paraburkholderia_fungorum_MAG_02__testmultiplegenomes.RAST.CDS.3493 or Paraburkholderia_fungorum_MAG_02__testmultiplegenomes.RAST.CDS.3477.
- ATP + L-Glutamate + 10-Formyltetrahydrofolate -> ADP + Phosphate + H+ + 10-Formyl-THF-L-glutamate in the cytosol_0. 10-Formyltetrahydrofolate:L-glutamate ligase (ADP-forming) (EC 6.3.2.12, 6.3.2.17), encoded by (Paraburkholderia_fungorum_MAG_02__testmultiplegenomes.RAST.CDS.1512 or Paraburkholderia_fungorum_MAG_02__testmultiplegenomes.RAST.CDS.6762) and (Paraburkholderia_fungorum_MAG_02__testmultiplegenomes.RAST.CDS.1512 or Paraburkholderia_fungorum_MAG_02__testmultiplegenomes.RAST.CDS.6762).
- H2O + ala-L-glu-L <-> L-Glutamate + L-Alanine in the cytosol_0. methionyl aminopeptidase, encoded by (Paraburkholderia_fungorum_MAG_02__testmultiplegenomes.RAST.CDS.8068 or Paraburkholderia_fungorum_MAG_02__testmultiplegenomes.RAST.CDS.3560) or Paraburkholderia_fungorum_MAG_02__testmultiplegenomes.RAST.CDS.3477 or Paraburkholderia_fungorum_MAG_02__testmultiplegenomes.RAST.CDS.5124 or Paraburkholderia_fungorum_MAG_02__testmultiplegenomes.RAST.CDS.3493 or Paraburkholderia_fungorum_MAG_02__testmultiplegenomes.RAST.CDS.3477.
- L-Glutamate + H+ + L-3-Cyanoalanine -> H2O + CO2 + gamma-Glutamyl-3-aminopropiononitrile in the cytosol_0. gamma glutamyltranspeptidase family protein (EC 2.3.2.2), encoded by Paraburkholderia_fungorum_MAG_02__testmultiplegenomes.RAST.CDS.7897 or Paraburkholderia_fungorum_MAG_02__testmultiplegenomes.RAST.CDS.1545 or Paraburkholderia_fungorum_MAG_02__testmultiplegenomes.RAST.CDS.7062 or Paraburkholderia_fungorum_MAG_02__testmultiplegenomes.RAST.CDS.7451 or Paraburkholderia_fungorum_MAG_02__testmultiplegenomes.RAST.CDS.3053.
- H2O + ala-L-Thr-L <-> L-Alanine + L-Threonine in the cytosol_0. methionyl aminopeptidase, encoded by (Paraburkholderia_fungorum_MAG_02__testmultiplegenomes.RAST.CDS.3560 or Paraburkholderia_fungorum_MAG_02__testmultiplegenomes.RAST.CDS.8068) or Paraburkholderia_fungorum_MAG_02__testmultiplegenomes.RAST.CDS.3477 or Paraburkholderia_fungorum_MAG_02__testmultiplegenomes.RAST.CDS.5124 or Paraburkholderia_fungorum_MAG_02__testmultiplegenomes.RAST.CDS.3493 or Paraburkholderia_fungorum_MAG_02__testmultiplegenomes.RAST.CDS.3477.
- H2O + Ala-Gln <-> L-Alanine + L-Glutamine in the cytosol_0. aminopeptidase (EC 3.4.13.18), encoded by (Paraburkholderia_fungorum_MAG_02__testmultiplegenomes.RAST.CDS.3560 or Paraburkholderia_fungorum_MAG_02__testmultiplegenomes.RAST.CDS.8068) or Paraburkholderia_fungorum_MAG_02__testmultiplegenomes.RAST.CDS.3477 or Paraburkholderia_fungorum_MAG_02__testmultiplegenomes.RAST.CDS.5124 or Paraburkholderia_fungorum_MAG_02__testmultiplegenomes.RAST.CDS.3493 or Paraburkholderia_fungorum_MAG_02__testmultiplegenomes.RAST.CDS.3477.
- H2O + ala-L-asp-L <-> L-Alanine + L-Aspartate in the cytosol_0. aminopeptidase (EC 3.4.13.18), encoded by (Paraburkholderia_fungorum_MAG_02__testmultiplegenomes.RAST.CDS.3560 or Paraburkholderia_fungorum_MAG_02__testmultiplegenomes.RAST.CDS.8068) or Paraburkholderia_fungorum_MAG_02__testmultiplegenomes.RAST.CDS.3477 or Paraburkholderia_fungorum_MAG_02__testmultiplegenomes.RAST.CDS.5124 or Paraburkholderia_fungorum_MAG_02__testmultiplegenomes.RAST.CDS.3493 or Paraburkholderia_fungorum_MAG_02__testmultiplegenomes.RAST.CDS.3477.
- H2O + Ala-His <-> L-Alanine + L-Histidine in the cytosol_0. aminopeptidase (EC 3.4.13.18), encoded by (Paraburkholderia_fungorum_MAG_02__testmultiplegenomes.RAST.CDS.3560 or Paraburkholderia_fungorum_MAG_02__testmultiplegenomes.RAST.CDS.8068) or Paraburkholderia_fungorum_MAG_02__testmultiplegenomes.RAST.CDS.3477 or Paraburkholderia_fungorum_MAG_02__testmultiplegenomes.RAST.CDS.5124 or Paraburkholderia_fungorum_MAG_02__testmultiplegenomes.RAST.CDS.3493 or Paraburkholderia_fungorum_MAG_02__testmultiplegenomes.RAST.CDS.3477.
- H2O + H+ + met-L-ala-L <-> L-Alanine + L-Methionine in the cytosol_0. methionyl aminopeptidase, encoded by (Paraburkholderia_fungorum_MAG_02__testmultiplegenomes.RAST.CDS.8068 or Paraburkholderia_fungorum_MAG_02__testmultiplegenomes.RAST.CDS.3560) or Paraburkholderia_fungorum_MAG_02__testmultiplegenomes.RAST.CDS.3477 or Paraburkholderia_fungorum_MAG_02__testmultiplegenomes.RAST.CDS.5124 or Paraburkholderia_fungorum_MAG_02__testmultiplegenomes.RAST.CDS.3493 or Paraburkholderia_fungorum_MAG_02__testmultiplegenomes.RAST.CDS.3477.
- H2O + L-Methionine + trdox <-> trdrd + L-Methionine (R)-S-oxide in the cytosol_0. L methionine thioredoxin disulfide S oxidoreductase L methionine R S oxide forming (EC 1.8.4.14), encoded by Paraburkholderia_fungorum_MAG_02__testmultiplegenomes.RAST.CDS.2676.
- APS + trdrd -> AMP + H+ + Sulfite + trdox in the cytosol_0. AMP sulfite thioredoxin disulfide oxidoreductaseadenosine 5 phosphosulfate forming (EC 1.8.4.10), encoded by Paraburkholderia_fungorum_MAG_02__testmultiplegenomes.RAST.CDS.2998.
- 3-phosphoadenylylsulfate + glutaredoxin (reduced) <-> Adenosine 3-5-bisphosphate + H+ + Sulfite + glutaredoxin (oxidized) in the cytosol_0. phosphoadenylyl-sulfate reductase (glutaredoxin) (EC 1.8.4.8), encoded by Paraburkholderia_fungorum_MAG_02__testmultiplegenomes.RAST.CDS.8601.
- UDP + glutaredoxin (reduced) <-> H2O + dUDP + glutaredoxin (oxidized) in the cytosol_0. ribonucleoside-diphosphate reductase (UDP) (glutaredoxin), encoded by Paraburkholderia_fungorum_MAG_02__testmultiplegenomes.RAST.CDS.8601.
- GDP + glutaredoxin (reduced) <-> H2O + dGDP + glutaredoxin (oxidized) in the cytosol_0. ribonucleoside-diphosphate reductase (GDP) (glutaredoxin), encoded by Paraburkholderia_fungorum_MAG_02__testmultiplegenomes.RAST.CDS.8601.
- H2O + trdox + Peptide-L-methionine <-> trdrd + Peptide-L-methionine (R)-S-oxide in the cytosol_0. peptide-methionine:thioredoxin-disulfide S-oxidoreductase (EC 1.8.4.12), encoded by Paraburkholderia_fungorum_MAG_02__testmultiplegenomes.RAST.CDS.5724.
- H2O2 + trdrd -> 2 H2O + trdox in the cytosol_0. hydrogen peroxide reductase (thioredoxin) (EC 1.11.1.-), encoded by Paraburkholderia_fungorum_MAG_02__testmultiplegenomes.RAST.CDS.56.
- H2O + Gly-Met <-> Glycine + L-Methionine in the cytosol_0. aminopeptidase (EC 3.4.13.18), encoded by (Paraburkholderia_fungorum_MAG_02__testmultiplegenomes.RAST.CDS.8068 or Paraburkholderia_fungorum_MAG_02__testmultiplegenomes.RAST.CDS.3560) or Paraburkholderia_fungorum_MAG_02__testmultiplegenomes.RAST.CDS.3477 or Paraburkholderia_fungorum_MAG_02__testmultiplegenomes.RAST.CDS.5124 or Paraburkholderia_fungorum_MAG_02__testmultiplegenomes.RAST.CDS.3493 or Paraburkholderia_fungorum_MAG_02__testmultiplegenomes.RAST.CDS.3477.
- H2O + Gly-Leu <-> Glycine + L-Leucine in the cytosol_0. Gly-Leu aminopeptidase (EC 3.4.11.2), encoded by (Paraburkholderia_fungorum_MAG_02__testmultiplegenomes.RAST.CDS.3560 or Paraburkholderia_fungorum_MAG_02__testmultiplegenomes.RAST.CDS.8068) or Paraburkholderia_fungorum_MAG_02__testmultiplegenomes.RAST.CDS.3477 or Paraburkholderia_fungorum_MAG_02__testmultiplegenomes.RAST.CDS.5124 or Paraburkholderia_fungorum_MAG_02__testmultiplegenomes.RAST.CDS.3493 or Paraburkholderia_fungorum_MAG_02__testmultiplegenomes.RAST.CDS.3477.